1,2-propanediol degradation in Paraclostridium benzoelyticum

Class: Polyol metabolism. Proteins placed by automatic annotation (unreviewed entries).

Member: phosphate propanoyltransferase (EC 2.3.1.222). Genes: VN21_11045 (A0A0M3DFG2), VN21_14750 (A0A0M3DFT5)
  propanoyl-CoA + phosphate = propanoyl phosphate + CoA [RHEA:28046]
